GMP biosynthesis via salvage pathway in Leminorella richardii

Class: Purine metabolism. Proteins placed by automatic annotation (unreviewed entries).

Sub-pathway: GMP from guanine
Step 1 of 1: hypoxanthine phosphoribosyltransferase (EC 2.4.2.8); xanthine phosphoribosyltransferase (EC 2.4.2.22). Genes: gpt (NCTC12151_01102, A0A2X4URN8)
  GMP + diphosphate = guanine + 5-phospho-alpha-D-ribose 1-diphosphate [RHEA:25424]
  IMP + diphosphate = hypoxanthine + 5-phospho-alpha-D-ribose 1-diphosphate [RHEA:17973]
  XMP + diphosphate = xanthine + 5-phospho-alpha-D-ribose 1-diphosphate [RHEA:10800]
